One subsystem of EMBL GEMs Rhodovibrio salinarum DSM 9154, a genome-scale metabolic model of Rhodovibrio salinarum DSM 9154: 31 reactions and 23 genes.
The model file names no subsystems; reactions are grouped by the subsystem or pathway that their identifiers have in BiGG, VMH, KEGG or MetaCyc, so a group may be only a fragment of its pathway.

- D-Arabinose 5-phosphate + H2O + Phosphoenolpyruvate → 3-Deoxy-D-manno-octulosonate 8-phosphate + Phosphate in the cytosol. 3-deoxy -D-manno-octulosonic -acid 8-phosphate synthase (EC 2.5.1.55), encoded by WP_027288964.1.
- H2O + 3-Deoxy-D-manno-octulosonate 8-phosphate → 3-Deoxy-D-manno-2-octulosonate + Phosphate in the cytosol. 3-deoxy-manno-octulosonate-8-phosphatase (EC 3.1.3.45), no gene assigned.
- CTP + 3-Deoxy-D-manno-2-octulosonate → CMP-3-deoxy-D-manno-octulosonate + Diphosphate in the cytosol. 3-deoxy-manno-octulosonate cytidylyltransferase (EC 2.7.7.38), encoded by WP_027289775.1.
- CMP-3-deoxy-D-manno-octulosonate + 2,3,2'3'-Tetrakis(beta-hydroxymyristoyl)-D-glucosaminyl-1,6-beta-D-glucosamine 1,4'-bisphosphate → CMP + H+ + KDO-lipid IV(A) in the cytosol. 3-deoxy-D-manno-octulosonic acid transferase (EC 2.4.99.12), encoded by WP_081728796.1.
- CMP-3-deoxy-D-manno-octulosonate + KDO-lipid IV(A) → CMP + H+ + KDO(2)-lipid IV(A) in the cytosol. 3-deoxy-D-manno-octulosonic acid transferase (EC 2.4.99.13), encoded by WP_081728796.1.
- Dodecanoyl-ACP (n-C12:0ACP) + KDO(2)-lipid IV(A) → Acyl carrier protein + KDO(2)-lipid IV(A) with laurate in the cytosol. Endotoxin Synthesis (lauroyl transferase) (EC 2.3.1.241), no gene assigned.
- (R)-3-Hydroxytetradecanoyl-[acyl-carrier protein] + UDP-N-acetyl-D-glucosamine ⇌ Acyl carrier protein + UDP-3-O-(3-hydroxytetradecanoyl)-N-acetylglucosamine in the cytosol. UDP-N-acetylglucosamine acyltransferase (EC 2.3.1.129), encoded by WP_027288982.1 or (WP_027288982.1 and WP_037256420.1).
- H2O + UDP-3-O-(3-hydroxytetradecanoyl)-N-acetylglucosamine → Acetate + UDP-3-O-(3-hydroxytetradecanoyl)-D-glucosamine in the cytosol. UDP-3-O-acetylglucosamine deacetylase (EC 3.5.1.108), encoded by WP_081728761.1.
- (R)-3-Hydroxytetradecanoyl-[acyl-carrier protein] + UDP-3-O-(3-hydroxytetradecanoyl)-D-glucosamine → Acyl carrier protein + H+ + UDP-2,3-bis(3-hydroxytetradecanoyl)glucosamine in the cytosol. UDP-3-O-(3-hydroxymyristoyl)glucosamine acyltransferase (EC 2.3.1.191), encoded by WP_027288984.1.
- 2,3-Bis(3-hydroxytetradecanoyl)-beta-D-glucosaminyl 1-phosphate + UDP-2,3-bis(3-hydroxytetradecanoyl)glucosamine → H+ + Lipid A Disaccharide + UDP in the cytosol. Lipid A disaccaride synthase (EC 2.4.1.182), encoded by WP_027288980.1.
- ATP + Lipid A Disaccharide → ADP + H+ + 2,3,2'3'-Tetrakis(beta-hydroxymyristoyl)-D-glucosaminyl-1,6-beta-D-glucosamine 1,4'-bisphosphate in the cytosol. Tetraacyldisaccharide 4'kinase (EC 2.7.1.130), encoded by WP_027289627.1.
- H2O + UDP-2,3-bis(3-hydroxytetradecanoyl)glucosamine → 2 H+ + 2,3-Bis(3-hydroxytetradecanoyl)-beta-D-glucosaminyl 1-phosphate + UMP in the cytosol. UDP-sugar hydrolase (EC 3.6.1.54), encoded by WP_027289133.1.
- KDO(2)-lipid IV(A) with laurate + Myristoyl-ACP (n-C14:0ACP) → Acyl carrier protein + KDO(2)-lipid (A) in the cytosol. Endotoxin Synthesis (myristoyl transferase) (EC 2.3.1.243), no gene assigned.
- ADP-L-glycero-D-manno-heptose + KDO(2)-lipid (A) → ADP + H+ + Heptosyl-kdo2-lipidA in the cytosol. Heptosyltransferase I (LPS core synthesis) (EC 2.4), no gene assigned.
- ADP-L-glycero-D-manno-heptose + Heptosyl-kdo2-lipidA → ADP + H+ + Heptosyl-heptosyl-kdo2-lipidA in the cytosol. Heptosyltransferase II (LPS core synthesis) (EC 2), encoded by WP_051432340.1.
- Heptosyl-heptosyl-kdo2-lipidA + UDPglucose → H+ + UDP + Glucosyl-heptosyl-heptosyl-kdo2-lipidA in the cytosol. Glucosyltransferase (LPS core synthesis) (glucosyl-(1->4Hep1)-heptosyl-(1->3)-heptosyl-(1->5)-kdo2-lipidA), encoded by WP_027289886.1.
- ADP-L-glycero-D-manno-heptose + Glucosyl-heptosyl-heptosyl-kdo2-lipidA → ADP + H+ + Heptosyl-glucosyl-heptosyl-heptosyl-kdo2-lipidA in the cytosol. Heptosyltransferase (LPS core synthesis) (heptosyl-(1->3Hep2)-glucosyl-(1->4Hep1)-heptosyl-(1->3)-heptosyl-(1->5)-kdo2-lipidA), no gene assigned.
- ATP [cytosol] + H2O [cytosol] + Heptosyl-glucosyl-heptosyl-heptosyl-kdo2-lipidA [cytosol] → ADP [cytosol] + H+ [cytosol] + Phosphate [cytosol] + Heptosyl-glucosyl-heptosyl-heptosyl-kdo2-lipidA [periplasm]. Geobacter metallireucens modelified lipid A transport via ABC system (periplasm), encoded by WP_081728794.1.
- Undecaprenyl phosphate-4-amino-4-deoxy-L-arabinose + Heptosyl-glucosyl-heptosyl-heptosyl-kdo2-lipidA → Undecaprenyl phosphate + 4-Amino-4-deoxy-L-arabinose modified core oligosaccharide lipid A (G. metallireducens, variant 1) in the periplasm. 4-amino-4-deoxy-L-arabinotransferase (LPS lipid A modification, periplasmic face of membrane)), no gene assigned.
- ATP [cytosol] + H2O [cytosol] + 4-Amino-4-deoxy-L-arabinose modified core oligosaccharide lipid A (G. metallireducens, variant 1) [periplasm] → ADP [cytosol] + H+ [cytosol] + Phosphate [cytosol] + 4-Amino-4-deoxy-L-arabinose modified core oligosaccharide lipid A (G. metallireducens, variant 1) [extracellular space]. G. metallireducens core lipid A transport via ABC system (periplasm to extracellular), no gene assigned.
- Undecaprenyl phosphate [periplasm] → Undecaprenyl phosphate [cytosol]. Undecaprenyl phosphate transport (cytoplasm to periplasm), no gene assigned.
- ATP [cytosol] + H2O [cytosol] + KDO(2)-lipid (A) [cytosol] → ADP [cytosol] + H+ [cytosol] + Phosphate [cytosol] + KDO(2)-lipid (A) [periplasm]. Lipid A transport via ABC system (periplasm), encoded by WP_037255664.1 or WP_037255791.1 or WP_081728794.1.
- KDO(2)-lipid (A) [periplasm] → KDO(2)-lipid (A) [extracellular space]. Lipid A transport via vector (periplasm to extracellular), no gene assigned.
- Sedoheptulose 7-phosphate → D-Glycero-D-manno-heptose 7-phosphate in the cytosol. Sedoheptulose 7-phosphate isomerase (EC 5.3.1.28), encoded by WP_027289774.1 or WP_081728589.1.
- ATP + D-Glycero-D-manno-heptose 7-phosphate → ADP + D-Glycero-D-manno-heptose 1,7-bisphosphate + H+ in the cytosol. D-glycero-D-manno-heptose 7-phosphate kinase, encoded by WP_027287557.1 or WP_037255731.1.
- D-Glycero-D-manno-heptose 1,7-bisphosphate + H2O → D-Glycero-D-manno-heptose 1-phosphate + Phosphate in the cytosol. D-glycero-D-manno-heptose 1,7-bisphosphate phosphatase, encoded by WP_037256138.1 or WP_081728831.1.
- ATP + D-Glycero-D-manno-heptose 1-phosphate + H+ → ADP-D-glycero-D-manno-heptose + Diphosphate in the cytosol. D-glycero-D-manno-hepose 1-phosphate adenyltransferase (EC 2.7.7.70), encoded by WP_027287557.1 or WP_037255731.1.
- ADP-D-glycero-D-manno-heptose → ADP-L-glycero-D-manno-heptose in the cytosol. ADP-D-glycero-D-manno-heptose epimerase (EC 5.1.3.20), encoded by WP_027289592.1.
- Nicotinamide adenine dinucleotide + UDP-D-glucuronate → CO2 + Nicotinamide adenine dinucleotide - reduced + UDP-4-keto-pyranose in the cytosol. UDP-glucuronate C-4'' decarboxylase (EC 1.1.1.305), no gene assigned.
- L-Glutamate + UDP-4-keto-pyranose ⇌ 2-Oxoglutarate + Uridine 5''-diphospho-{beta}-4-deoxy-4-amino-L-arabinose in the cytosol. UDP-4''-ketopentose:UDP-4-amino-4-deoxy-L-arabinose aminotransferase (EC 2.6.1.87), encoded by WP_027289873.1.
- Undecaprenyl phosphate-4-amino-4-deoxy-L-arabinose [cytosol] → Undecaprenyl phosphate-4-amino-4-deoxy-L-arabinose [periplasm]. Transport (cytoplasm to periplasm), no gene assigned.

Subsystem: Lipopolysaccharide Biosynthesis / Recycling